Glycolysis in Metamycoplasma auris

Class: Carbohydrate degradation. Proteins placed by automatic annotation (unreviewed entries).

Sub-pathway: D-glyceraldehyde 3-phosphate from glycerone phosphate
Step 1 of 1: triose-phosphate isomerase (EC 5.3.1.1). Genes: BCF89_11013 (A0A2W7FWK6)
  D-glyceraldehyde 3-phosphate = dihydroxyacetone phosphate [RHEA:18585]

Sub-pathway: pyruvate from D-glyceraldehyde 3-phosphate
Step 2 of 5: phosphoglycerate kinase (EC 2.7.2.3). Genes: pgk (BCF89_1029, A0A2W7GCH1)
  (2R)-3-phosphoglycerate + ATP = (2R)-3-phospho-glyceroyl phosphate + ADP [RHEA:14801]
Step 3 of 5: phosphoglycerate mutase (2,3-diphosphoglycerate-dependent) (EC 5.4.2.11); phosphoglycerate mutase (2,3-diphosphoglycerate-independent) (EC 5.4.2.12). Genes: gpmI (BCF89_10132, A0A2W7G8Z1)
  (2R)-2-phosphoglycerate = (2R)-3-phosphoglycerate [RHEA:15901]
Step 4 of 5: phosphopyruvate hydratase (EC 4.2.1.11). Genes: eno (BCF89_10298, A0A2W7G8T8)
  (2R)-2-phosphoglycerate = phosphoenolpyruvate + H2O [RHEA:10164]
Step 5 of 5: pyruvate kinase (EC 2.7.1.40). Genes: BCF89_10352 (A0A2W7GS43)
  pyruvate + ATP = phosphoenolpyruvate + ADP + H(+) [RHEA:18157]
